Arginine and proline metabolism in Aeromonas cavernicola
Subsystem of Aeromonadaceae.ensembl (danielriosgarza/NutritionOrNature), a genome-scale metabolic model of Aeromonas cavernicola. It holds 37 reactions and 42 genes.
The model file names no subsystems; reactions are grouped by the subsystem or pathway that their identifiers have in BiGG, VMH, KEGG or MetaCyc, so a group may be only a fragment of its pathway.

1. Creatinine iminohydrolase (rxn02090_c), EC 3.5.4.1, 3.5.4.21
   H+ + H2O + Creatinine <-> N-Methylhydantoin + NH3  (cytosol)
   Genes: 1006623.3.peg.248 or 1006623.3.peg.4024

2. 1-Pyrroline-4-hydroxy-2-carboxylate aminohydrolase (decyclizing) (rxn01635_c), EC 3.5.4.22
   2,5-Dioxopentanoate + NH3 -> H2O + 1-Pyrroline-4-hydroxy-2-carboxylate + H+  (cytosol)
   Genes: 1006623.3.peg.246

3. gamma-glutamyl-gamma aminobutyric acid dehydrogenase (rxn05127_c), EC 1.2.1.-
   NADP + H2O + gamma-glutamyl-gamma-butyraldehyde -> NADPH + gamma-Glutamyl-GABA + 2 H+  (cytosol)
   Genes: 1006623.3.peg.1817 or 1006623.3.peg.1088

4. L-arginine carboxy-lyase (agmatine-forming) (rxn00405_c), EC 4.1.1.19
   H+ + L-Arginine -> Agmatine + CO2  (cytosol)
   Genes: 1006623.3.peg.2516

5. Agmatine iminohydrolase (rxn01029_c), EC 3.5.3.12
   Agmatine + H2O -> N-Carbamoylputrescine + NH3  (cytosol)
   Genes: 1283284.3.peg.2090

6. succinyl-CoA:L-arginine N2-succinyltransferase (rxn00601_c), EC 2.3.1.109
   Succinyl-CoA + L-Arginine -> CoA + H+ + N2-Succinyl-L-arginine  (cytosol)
   Genes: 1006623.3.peg.139

7. N2-succinyl-L-arginine iminohydrolase (decarboxylating) (rxn02927_c), EC 2.6.1.69, 3.5.3.23
   2 H+ + 2 H2O + N2-Succinyl-L-arginine -> 2 NH3 + CO2 + N2-Succinyl-L-ornithine  (cytosol)
   Genes: 1006623.3.peg.272

8. N2-succinyl-L-ornithine:2-oxoglutarate 5-aminotransferase (rxn02944_c), EC 2.6.1.13, 2.6.1.81
   2-Oxoglutarate + N2-Succinyl-L-ornithine <-> N-Succinyl-L-glutamate 5-semialdehyde + L-Glutamate  (cytosol)
   Genes: 1006623.3.peg.138

9. ATP:L-glutamate 5-phosphotransferase (rxn00179_c), EC 2.7.2.11
   ATP + L-Glutamate <-> L-Glutamyl 5-phosphate + ADP  (cytosol)
   Genes: 1006623.3.peg.1217

10. L-glutamate-5-semialdehyde:NADP+ 5-oxidoreductase (phosphorylating) (rxn02373_c), EC 1.2.1.41
   NADPH + L-Glutamyl 5-phosphate + H+ -> NADP + Phosphate + L-Glutamate5-semialdehyde  (cytosol)
   Genes: 1006623.3.peg.1216

11. L-glutamate 5-semialdehyde dehydratase (spontaneous) (rxn02374_c)
   L-Glutamate5-semialdehyde -> H+ + H2O + 1-Pyrroline-5-carboxylate  (cytosol)

12. L-Proline:NADP+ 5-oxidoreductase (rxn00931_c), EC 1.5.1.2
   NADP + L-Proline <-> 2 H+ + 1-Pyrroline-5-carboxylate + NADPH  (cytosol)
   Genes: 1006623.3.peg.819

13. L-Proline:NAD+ 5-oxidoreductase (rxn00929_c), EC 1.5.1.2
   NAD + L-Proline <-> NADH + 2 H+ + 1-Pyrroline-5-carboxylate  (cytosol)
   Genes: 1006623.3.peg.819

14. L-Glutamate 5-semialdehyde:NAD+ oxidoreductase (rxn00183_c), EC 1.2.1.88, 1.5.1.12
   H2O + L-Glutamate5-semialdehyde + NAD -> 2 H+ + NADH + L-Glutamate  (cytosol)
   Genes: 1006623.3.peg.1355 or 1006623.3.peg.3136

15. Acetyl-CoA:L-glutamate N-acetyltransferase (rxn00192_c), EC 2.3.1.1
   Acetyl-CoA + L-Glutamate -> CoA + H+ + N-Acetyl-L-glutamate  (cytosol)
   Genes: 1006623.3.peg.8

16. N-succinyl-L-glutamate amidohydrolase (rxn00291_c), EC 3.5.1.96
   N-Succinyl-L-glutamate + H2O <-> Succinate + L-Glutamate  (cytosol)
   Genes: 1006623.3.peg.3600 or 1006623.3.peg.3600

17. N-succinyl-L-glutamate 5-semialdehyde:NAD+ oxidoreductase (rxn03422_c), EC 1.2.1.-, 1.2.1.71
   NAD + H2O + N-Succinyl-L-glutamate 5-semialdehyde -> 2 H+ + NADH + N-Succinyl-L-glutamate  (cytosol)
   Genes: 1006623.3.peg.140

18. carbamoyl-phosphate:N2-acetyl-L-ornithine carbamoyltransferase (rxn05012_c), EC 2.1.3.9
   N-Acetylornithine + Carbamoylphosphate -> H+ + Phosphate + N-Acetyl-L-citrulline  (cytosol)
   Genes: 1006623.3.peg.2960

19. N2-Acetyl-L-ornithine amidohydrolase (rxn00469_c), EC 3.5.1.14, 3.5.1.16
   N-Acetylornithine + H2O <-> Ornithine + Acetate  (cytosol)
   Genes: 1006623.3.peg.1370 or 1006623.3.peg.70

20. L-ornithine carboxy-lyase (putrescine-forming) (rxn00470_c), EC 4.1.1.17
   Ornithine + H+ -> CO2 + Putrescine  (cytosol)
   Genes: 1006623.3.peg.1806 or 1006623.3.peg.1881

21. L-Arginine:4-aminobutanoate amidinotransferase (rxn01461_c), EC 2.1.4.1
   GABA + L-Arginine <-> Ornithine + 4-Guanidinobutanoate  (cytosol)
   Genes: 1006623.3.peg.169

22. Carbamoyl-phosphate:L-ornithine carbamoyltransferase (rxn01019_c), EC 2.1.3.3
   Ornithine + Carbamoylphosphate -> Citrulline + H+ + Phosphate  (cytosol)
   Genes: 1006623.3.peg.4060

23. L-ornithine ammonia-lyase (cyclizing; L-proline-forming) (rxn00471_c), EC 4.3.1.12
   Ornithine -> L-Proline + NH3  (cytosol)
   Genes: 129578.3.peg.3687 or 129578.3.peg.2315

24. proline racemase (rxn00933_c), EC 5.1.1.4
   L-Proline <-> D-Proline  (cytosol)
   Genes: 1414654.3.peg.179

25. D-Proline:oxygen oxidoreductase (deaminating) (rxn02071_c), EC 1.4.3.3
   D-Proline + O2 -> H2O2 + 1-Pyrroline-2-carboxylate + H+  (cytosol)
   Genes: 651.4.peg.3644

26. 4-Guanidinobutanoate amidinohydrolase (rxn01462_c), EC 3.5.3.7
   4-Guanidinobutanoate + H2O <-> Urea + GABA  (cytosol)
   Genes: 105751.6.peg.4199

27. Urea:carbon-dioxide ligase (ADP-forming) (rxn00560_c), EC 6.3.4.6
   ATP + H2CO3 + Urea -> Allophanate + H+ + Phosphate + ADP  (cytosol)
   Genes: 1283284.3.peg.1880

28. Urea-1-carboxylate amidohydrolase (rxn00002_c), EC 3.5.1.54
   3 H+ + Allophanate + H2O -> 2 CO2 + 2 NH3  (cytosol)
   Genes: (1006623.3.peg.884 or 1006623.3.peg.707) and 1006623.3.peg.885

29. 4-Aminobutyraldehyde:NAD+ oxidoreductase (rxn01459_c), EC 1.2.1.3
   4-Aminobutanal + NADP + H2O -> NADPH + 2 H+ + GABA  (cytosol)
   Genes: 1006623.3.peg.2716 or 1006623.3.peg.926 or 1006623.3.peg.2987 or 1006623.3.peg.1741

30. 4-aminobutanal:NAD+ 1-oxidoreductase (rxn01851_c), EC 1.2.1.-, 1.2.1.19, 1.2.1.3
   4-Aminobutanal + NAD + H2O -> 2 H+ + NADH + GABA  (cytosol)
   Genes: 1006623.3.peg.926 or 1006623.3.peg.2716 or 1006623.3.peg.2987 or 1006623.3.peg.1741 or 1006623.3.peg.1817 or 1006623.3.peg.1088

31. rxn05126 (rxn05126_c), EC 1.2.1.-
   NAD + gamma-glutamyl-gamma-butyraldehyde + H2O -> 2 H+ + gamma-Glutamyl-GABA + NADH  (cytosol)
   Genes: 1006623.3.peg.1088 or 1006623.3.peg.1817

32. N-acetyl-L-glutamate-5-semialdehyde:NADP+ 5-oxidoreductase (phosphrylating) (rxn02465_c), EC 1.2.1.38
   NADPH + H+ + n-acetylglutamyl-phosphate -> NADP + 2-Acetamido-5-oxopentanoate + Phosphate  (cytosol)
   Genes: 1006623.3.peg.4062

33. L-Arginine iminohydrolase (rxn00395_c), EC 3.5.3.6
   L-Arginine + H2O -> Citrulline + NH3  (cytosol)
   Genes: 105751.6.peg.3006 or 105751.6.peg.3006

34. 4-Guanidinobutanamide amidohydrolase (rxn02275_c), EC 3.5.1.4
   4-Guanidinobutanamide + H2O -> 4-Guanidinobutanoate + NH3  (cytosol)
   Genes: 129578.3.peg.2838

35. trans-4-Hydroxy-L-proline 2-epimerase (rxn02360_c), EC 5.1.1.8
   trans-4-Hydroxy-L-proline <-> cis-4-Hydroxy-D-proline  (cytosol)
   Genes: 1414654.3.peg.179

36. cis-4-Hydroxy-D-proline:oxygen oxidoreductase (deaminating) (rxn02946_c), EC 1.4.3.3
   cis-4-Hydroxy-D-proline + O2 -> 1-Pyrroline-4-hydroxy-2-carboxylate + H+ + H2O2  (cytosol)
   Genes: 651.4.peg.3644

37. L-Arginine amidinohydrolase (rxn00394_c), EC 3.5.3.1
   H2O + L-Arginine -> Ornithine + Urea  (cytosol)
   Genes: 1978237.6.peg.251